Organism: Brachypodium distachyon
Source: MapMan bin assignment (PLAZA 5.0)

Component (1):
LOC100837997

Component (1):
- LOC100821158 (cytoplasmic tRNA 2-thiolation protein 2)

MapMan bin: RNA processing > RNA modification > thiolation > CTU1-URM1 pathway > CTU1-CTU2 tRNA thiouridylase complex
Identifier: 16.5.5.1.4
Parent bin: RNA processing > RNA modification > thiolation > CTU1-URM1 pathway
Child terms with annotated genes: RNA processing > RNA modification > thiolation > CTU1-URM1 pathway > CTU1-CTU2 tRNA thiouridylase complex > component CTU1 (1); RNA processing > RNA modification > thiolation > CTU1-URM1 pathway > CTU1-CTU2 tRNA thiouridylase complex > component CTU2 (1)
